Organism: Danio rerio

Inferred computationally, by protein orthology, from the curated human pathway; names of forms and residue numbers follow that pathway's proteins.

Steps:

1. Arachidonate is converted to HXA3/B3 by ALOX12
Reaction: AA + O2 -> HXA3/B3
Location: cytosol
Catalyst: ALOX12:Fe2+, hydroperoxy icosatetraenoate isomerase activity (EC 5.4.4.7)
Where:
  AA = arachidonate
  HXA3/B3 = any of HXA3, HXB3
  HXA3 = hepoxilin A3(1-)
  HXB3 = hepoxilin B3(1-)
  ALOX12:Fe2+ = complex of ALOX12, Fe2+
References, PMID: 11115402, 15123652

Members (1): alox12

Name of the pathway: Synthesis of Hepoxilins (HX) and Trioxilins (TrX)
Reactome R-DRE-2142696; GO: arachidonate metabolic process (GO:0019369)

Parent pathway: Arachidonate metabolism

References, PMID: 19244215